Organism: Brassica rapa
Source: PlantRegMap
Method: promoter motif matches that lie in conserved elements or pass the FunTFBS conservation filter

Targets with a functional binding site (FunTFBS) (80):
LOC103867969, LOC103863822, LOC103842925, LOC103835064, LOC103850700, LOC103830521, LOC103872757, LOC103855213, LOC103837241, LOC103872407, LOC103837731, LOC103874571, LOC103873979, LOC103865985, TRNAS-GCU, LOC103855287, LOC103864380, LOC103850952, LOC103867421, LOC103844069, LOC103847356, LOC103832270, LOC103832951, LOC103834773, LOC103868177,
LOC103829307, LOC103859126, LOC103854114, LOC103860754, LOC103841374, LOC103859316, LOC103831426, LOC103866528, LOC103837108, LOC103872470, LOC103862872, LOC103852126, LOC103865591, LOC103869901, LOC103844112, LOC103873819, LOC103858929, LOC103868431, LOC103870949, LOC103856364, LOC103835789, LOC103843433, LOC103858523, LOC103837716, LOC103828188,
LOC103841040, LOC103835750, LOC103862301, LOC103870889, LOC103842218, TRNAI-AAU, LOC103827980, LOC103828223, TRNAA-AGC, LOC103864767, LOC103832403, LOC103861270, LOC103865813, LOC103830262, LOC103863812, LOC103865923, LOC103850119, LOC103850705, LOC103859660, LOC103851656, LOC103870791, LOC103835089, LOC103875250, LOC103842974, LOC103832878,
LOC103865259, LOC103859488, LOC103865155, LOC103840954, LOC103843425

Targets with a motif in a conserved element (326):
LOC103827555 LOC103827627 LOC103827633 LOC103827780 LOC103827979 LOC103828065 LOC103828251 LOC103828276 LOC103828360 LOC103828361 LOC103828397 LOC103828966 LOC103828971 LOC103829154 LOC103829520 LOC103829630 LOC103829661 LOC103829777 LOC103830323 LOC103830365 LOC103830545 LOC103830585 LOC103830651 LOC103830962 LOC103831003
LOC103831104 LOC103831173 LOC103831298 LOC103831345 LOC103831364 LOC103831543 LOC103831627 LOC103831671 LOC103831792 LOC103831794 LOC103832121 LOC103832182 LOC103832257 LOC103832292 LOC103832389 LOC103832651 LOC103832707 LOC103832787 LOC103832808 LOC103833231 LOC103833333 LOC103833966 LOC103834189 LOC103834611 LOC103834754
LOC103834756 LOC103835126 LOC103835139 LOC103835140 LOC103835148 LOC103835342 LOC103835516 LOC103835601 LOC103835821 LOC103835988 LOC103835990 LOC103836058 LOC103836193 LOC103836322 LOC103836365 LOC103836522 LOC103836922 LOC103837000 LOC103837313 LOC103837346 LOC103837362 LOC103837363 LOC103837460 LOC103837693 LOC103837697
LOC103837858 LOC103838663 LOC103838849 LOC103839024 LOC103839508 LOC103839768 LOC103839975 LOC103840015 LOC103840716 LOC103840793 LOC103841026 LOC103841105 LOC103841142 LOC103841588 LOC103841701 LOC103841766 LOC103841786 LOC103842019 LOC103842075 LOC103842492 LOC103842639 LOC103842731 LOC103842899 LOC103842952 LOC103842953
LOC103843190 LOC103843487 LOC103844001 LOC103844100 LOC103844417 LOC103844469 LOC103844612 LOC103844673 LOC103844730 LOC103845150 LOC103845261 LOC103845358 LOC103845420 LOC103845680 LOC103845699 LOC103845823 LOC103845846 LOC103846035 LOC103846101 LOC103846387 LOC103846492 LOC103846603 LOC103846618 LOC103846681 LOC103846759
LOC103846763 LOC103846765 LOC103846821 LOC103847398 LOC103847839 LOC103848053 LOC103848101 LOC103848184 LOC103848906 LOC103848993 LOC103849150 LOC103849210 LOC103849384 LOC103849542 LOC103849746 LOC103850043 LOC103850122 LOC103850247 LOC103850479 LOC103850709 LOC103850926 LOC103850929 LOC103850996 LOC103851288 LOC103851359
LOC103851393 LOC103851517 LOC103851625 LOC103851650 LOC103851692 LOC103851773 LOC103851813 LOC103851840 LOC103851853 LOC103851860 LOC103851956 LOC103852024 LOC103852142 LOC103852388 LOC103852539 LOC103852837 LOC103852907 LOC103853269 LOC103853317 LOC103853557 LOC103853633 LOC103853815 LOC103853883 LOC103853965 LOC103854223
LOC103854452 LOC103854504 LOC103854510 LOC103854715 LOC103854751 LOC103855142 LOC103855201 LOC103855485 LOC103855744 LOC103855774 LOC103856089 LOC103856091 LOC103856578 LOC103856607 LOC103856682 LOC103856790 LOC103857230 LOC103857256 LOC103857286 LOC103857629 LOC103857674 LOC103857818 LOC103857846 LOC103857986 LOC103858033
LOC103858197 LOC103858198 LOC103858370 LOC103858452 LOC103858505 LOC103858812 LOC103858950 LOC103858990 LOC103859139 LOC103859189 LOC103859348 LOC103859519 LOC103859706 LOC103859751 LOC103859963 LOC103859998 LOC103860214 LOC103860248 LOC103860322 LOC103860343 LOC103860423 LOC103860525 LOC103860532 LOC103860676 LOC103860788
LOC103861196 LOC103861499 LOC103861628 LOC103861839 LOC103862043 LOC103862344 LOC103862387 LOC103862417 LOC103862481 LOC103863005 LOC103863472 LOC103863759 LOC103863792 LOC103863824 LOC103864006 LOC103864049 LOC103864050 LOC103864070 LOC103864151 LOC103864252 LOC103864439 LOC103864472 LOC103864492 LOC103864827 LOC103864993
LOC103865115 LOC103865116 LOC103865552 LOC103865561 LOC103865672 LOC103865736 LOC103865773 LOC103865791 LOC103865879 LOC103866009 LOC103866230 LOC103866231 LOC103866285 LOC103866611 LOC103866679 LOC103866759 LOC103866761 LOC103866832 LOC103866978 LOC103867019 LOC103867077 LOC103867252 LOC103867283 LOC103867577 LOC103867832
LOC103867913 LOC103868476 LOC103868679 LOC103869073 LOC103869157 LOC103869275 LOC103869277 LOC103869287 LOC103869311 LOC103869416 LOC103869521 LOC103870150 LOC103870201 LOC103870206 LOC103870463 LOC103870527 LOC103870663 LOC103870668 LOC103870727 LOC103870939 LOC103871115 LOC103871219 LOC103871348 LOC103871484 LOC103871603
LOC103872090 LOC103872682 LOC103872684 LOC103872703 LOC103872803 LOC103872826 LOC103872869 LOC103872873 LOC103873151 LOC103873219 LOC103873494 LOC103873656 LOC103874008 LOC103874406 LOC103874482 LOC103874852 LOC103875198 LOC103875270 LOC103875382 LOC103875405 MIR160A TRNAA-UGC TRNAC-GCA TRNAE-UUC TRNAL-CAG
TRNAT-AGU

Regulon: LOC103843684 targets
Product: zinc finger protein MAGPIE
